Receptor: PUT2
Organism: Arabidopsis thaliana

Ligands in cell-cell communication lists:
1. AT1G34047: listed by PlantPhoneDB; from STRING